Organism: Daucus carota
Source: MapMan bin assignment (PLAZA 5.0)

Genes assigned to this bin (9):
DCAR_009598, DCAR_024013, DCAR_013177, DCAR_028859, DCAR_019599, DCAR_021026, DCAR_018692, DCAR_019600, DCAR_019598

MapMan bin: RNA biosynthesis > transcriptional regulation > bZIP  transcription factor superfamily > transcription factor (DOG)
Identifier: 15.5.4.2
Parent bin: RNA biosynthesis > transcriptional regulation > bZIP  transcription factor superfamily
